Trehalose biosynthesis in Salipiger thiooxidans

Class: Glycan biosynthesis. Proteins placed by automatic annotation (unreviewed entries).

Other members. Genes: SAMN04488105_107266 (A0A1G7FSF4)
